IMP biosynthesis via salvage pathway in Nestor notabilis

Class: Purine metabolism. Proteins placed by automatic annotation (unreviewed entries).

Sub-pathway: IMP from hypoxanthine
Step 1 of 1: hypoxanthine phosphoribosyltransferase (EC 2.4.2.8). Genes: N333_02222 (A0A091RRK0)
  IMP + diphosphate = hypoxanthine + 5-phospho-alpha-D-ribose 1-diphosphate [RHEA:17973]

Not placed at a step:
Other members. Genes: N333_11400 (A0A091RUM1), N333_04407 (A0A091S3Z3), N333_04309 (A0A091STD1)
